# glysoja_010430 targets

Organism: Glycine soja
Source: PlantRegMap
Method: promoter scan with the factor's binding motif, no further support

Genes with the motif in their promoter (1238):
glysoja_000117, glysoja_000194, glysoja_000204, glysoja_000222, glysoja_000223, glysoja_000332, glysoja_000359, glysoja_000383, glysoja_000385, glysoja_000419, glysoja_000432, glysoja_000433, glysoja_000436, glysoja_000460, glysoja_000492, glysoja_000501, glysoja_000531, glysoja_000547, glysoja_000556, glysoja_000661, glysoja_000704, glysoja_000741, glysoja_000766, glysoja_000769, glysoja_000845,
glysoja_000883, glysoja_000899, glysoja_000953, glysoja_000955, glysoja_001007, glysoja_001041, glysoja_001054, glysoja_001096, glysoja_001147, glysoja_001168, glysoja_001218, glysoja_001231, glysoja_001237, glysoja_001258, glysoja_001259, glysoja_001360, glysoja_001420, glysoja_001469, glysoja_001525, glysoja_001533, glysoja_001541, glysoja_001574, glysoja_001587, glysoja_001600, glysoja_001604,
glysoja_001669, glysoja_001674, glysoja_001679, glysoja_001717, glysoja_001745, glysoja_001772, glysoja_001778, glysoja_001850, glysoja_001867, glysoja_001910, glysoja_001972, glysoja_002027, glysoja_002031, glysoja_002043, glysoja_002053, glysoja_002075, glysoja_002169, glysoja_002214, glysoja_002315, glysoja_002322, glysoja_002325, glysoja_002331, glysoja_002360, glysoja_002505, glysoja_002509,
glysoja_002511, glysoja_002578, glysoja_002591, glysoja_002596, glysoja_002616, glysoja_002646, glysoja_002702, glysoja_002704, glysoja_002723, glysoja_002732, glysoja_002771, glysoja_002857, glysoja_002871, glysoja_002876, glysoja_002896, glysoja_002988, glysoja_003023, glysoja_003032, glysoja_003068, glysoja_003100, glysoja_003117, glysoja_003283, glysoja_003303, glysoja_003309, glysoja_003397,
glysoja_003525, glysoja_003542, glysoja_003582, glysoja_003675, glysoja_003724, glysoja_003755, glysoja_003783, glysoja_003858, glysoja_004107, glysoja_004133, glysoja_004141, glysoja_004329, glysoja_004343, glysoja_004369, glysoja_004537, glysoja_004610, glysoja_004635, glysoja_004637, glysoja_004757, glysoja_004794, glysoja_004828, glysoja_004842, glysoja_004881, glysoja_004884, glysoja_004891,
glysoja_004933, glysoja_004967, glysoja_005004, glysoja_005022, glysoja_005042, glysoja_005078, glysoja_005080, glysoja_005085, glysoja_005091, glysoja_005095, glysoja_005114, glysoja_005180, glysoja_005214, glysoja_005283, glysoja_005303, glysoja_005376, glysoja_005382, glysoja_005386, glysoja_005419, glysoja_005454, glysoja_005479, glysoja_005581, glysoja_005618, glysoja_005647, glysoja_005657,
glysoja_005663, glysoja_005675, glysoja_005703, glysoja_005787, glysoja_005796, glysoja_005838, glysoja_005863, glysoja_005916, glysoja_006018, glysoja_006057, glysoja_006072, glysoja_006074, glysoja_006126, glysoja_006142, glysoja_006370, glysoja_006372, glysoja_006374, glysoja_006385, glysoja_006445, glysoja_006471, glysoja_006552, glysoja_006570, glysoja_006585, glysoja_006593, glysoja_006691,
glysoja_006774, glysoja_006783, glysoja_006795, glysoja_006834, glysoja_006847, glysoja_006866, glysoja_006922, glysoja_006981, glysoja_006986, glysoja_007002, glysoja_007036, glysoja_007102, glysoja_007139, glysoja_007192, glysoja_007225, glysoja_007233, glysoja_007257, glysoja_007328, glysoja_007336, glysoja_007405, glysoja_007424, glysoja_007451, glysoja_007466, glysoja_007474, glysoja_007585,
glysoja_007600, glysoja_007610, glysoja_007626, glysoja_007639, glysoja_007677, glysoja_007698, glysoja_007806, glysoja_007810, glysoja_007858, glysoja_007879, glysoja_007949, glysoja_008024, glysoja_008026, glysoja_008037, glysoja_008073, glysoja_008090, glysoja_008146, glysoja_008201, glysoja_008202, glysoja_008215, glysoja_008337, glysoja_008345, glysoja_008404, glysoja_008408, glysoja_008431,
glysoja_008474, glysoja_008677, glysoja_008741, glysoja_008786, glysoja_008804, glysoja_008836, glysoja_008889, glysoja_008890, glysoja_008922, glysoja_008966, glysoja_008985, glysoja_009052, glysoja_009119, glysoja_009131, glysoja_009190, glysoja_009307, glysoja_009344, glysoja_009389, glysoja_009402, glysoja_009425, glysoja_009561, glysoja_009583, glysoja_009592, glysoja_009726, glysoja_009763,
glysoja_009787, glysoja_009881, glysoja_009973, glysoja_009975, glysoja_010057, glysoja_010099, glysoja_010201, glysoja_010249, glysoja_010283, glysoja_010288, glysoja_010300, glysoja_010341, glysoja_010347, glysoja_010402, glysoja_010444, glysoja_010553, glysoja_010554, glysoja_010592, glysoja_010664, glysoja_010680, glysoja_010687, glysoja_010759, glysoja_010770, glysoja_010792, glysoja_010812,
glysoja_010815, glysoja_010824, glysoja_010878, glysoja_010879, glysoja_010910, glysoja_010934, glysoja_010955, glysoja_010962, glysoja_011008, glysoja_011016, glysoja_011025, glysoja_011031, glysoja_011042, glysoja_011045, glysoja_011134, glysoja_011223, glysoja_011256, glysoja_011305, glysoja_011393, glysoja_011402, glysoja_011427, glysoja_011480, glysoja_011531, glysoja_011593, glysoja_011615,
glysoja_011636, glysoja_011644, glysoja_011684, glysoja_011702, glysoja_011727, glysoja_011860, glysoja_011883, glysoja_011886, glysoja_011894, glysoja_011911, glysoja_011931, glysoja_011987, glysoja_012022, glysoja_012227, glysoja_012246, glysoja_012271, glysoja_012284, glysoja_012336, glysoja_012356, glysoja_012402, glysoja_012403, glysoja_012438, glysoja_012492, glysoja_012511, glysoja_012541,
glysoja_012696, glysoja_012697, glysoja_012704, glysoja_012709, glysoja_012712, glysoja_012745, glysoja_012763, glysoja_012797, glysoja_012851, glysoja_012866, glysoja_012907, glysoja_012983, glysoja_012995, glysoja_013020, glysoja_013089, glysoja_013162, glysoja_013192, glysoja_013249, glysoja_013254, glysoja_013487, glysoja_013547, glysoja_013576, glysoja_013621, glysoja_013667, glysoja_013722,
glysoja_013723, glysoja_013788, glysoja_013802, glysoja_013803, glysoja_013832, glysoja_013931, glysoja_013957, glysoja_013978, glysoja_014000, glysoja_014022, glysoja_014028, glysoja_014097, glysoja_014099, glysoja_014102, glysoja_014106, glysoja_014140, glysoja_014214, glysoja_014229, glysoja_014320, glysoja_014355, glysoja_014382, glysoja_014389, glysoja_014411, glysoja_014480, glysoja_014506,
glysoja_014761, glysoja_014823, glysoja_014854, glysoja_014867, glysoja_014893, glysoja_015009, glysoja_015024, glysoja_015050, glysoja_015055, glysoja_015211, glysoja_015261, glysoja_015301, glysoja_015342, glysoja_015394, glysoja_015395, glysoja_015400, glysoja_015449, glysoja_015491, glysoja_015513, glysoja_015658, glysoja_015693, glysoja_015787, glysoja_015891, glysoja_015895, glysoja_015918,
glysoja_015968, glysoja_015972, glysoja_016018, glysoja_016023, glysoja_016041, glysoja_016095, glysoja_016128, glysoja_016144, glysoja_016162, glysoja_016256, glysoja_016347, glysoja_016383, glysoja_016474, glysoja_016481, glysoja_016548, glysoja_016565, glysoja_016678, glysoja_016715, glysoja_016824, glysoja_016836, glysoja_016837, glysoja_016937, glysoja_016961, glysoja_017027, glysoja_017029,
glysoja_017038, glysoja_017040, glysoja_017118, glysoja_017176, glysoja_017183, glysoja_017307, glysoja_017503, glysoja_017540, glysoja_017581, glysoja_017654, glysoja_017656, glysoja_017671, glysoja_017677, glysoja_017685, glysoja_017753, glysoja_017779, glysoja_017795, glysoja_017820, glysoja_017833, glysoja_017865, glysoja_017955, glysoja_017959, glysoja_018028, glysoja_018097, glysoja_018106,
glysoja_018134, glysoja_018149, glysoja_018181, glysoja_018226, glysoja_018312, glysoja_018313, glysoja_018382, glysoja_018495, glysoja_018497, glysoja_018570, glysoja_018598, glysoja_018610, glysoja_018766, glysoja_018810, glysoja_018816, glysoja_018869, glysoja_018894, glysoja_018973, glysoja_018984, glysoja_019022, glysoja_019024, glysoja_019052, glysoja_019110, glysoja_019126, glysoja_019168,
glysoja_019196, glysoja_019199, glysoja_019218, glysoja_019237, glysoja_019259, glysoja_019262, glysoja_019285, glysoja_019306, glysoja_019327, glysoja_019349, glysoja_019379, glysoja_019409, glysoja_019476, glysoja_019522, glysoja_019549, glysoja_019551, glysoja_019578, glysoja_019685, glysoja_019778, glysoja_019857, glysoja_019933, glysoja_020023, glysoja_020057, glysoja_020058, glysoja_020084,
glysoja_020148, glysoja_020171, glysoja_020279, glysoja_020320, glysoja_020328, glysoja_020404, glysoja_020455, glysoja_020545, glysoja_020550, glysoja_020551, glysoja_020585, glysoja_020622, glysoja_020625, glysoja_020905, glysoja_021136, glysoja_021208, glysoja_021250, glysoja_021265, glysoja_021307, glysoja_021322, glysoja_021331, glysoja_021334, glysoja_021397, glysoja_021399, glysoja_021451,
glysoja_021527, glysoja_021542, glysoja_021636, glysoja_021668, glysoja_021688, glysoja_021703, glysoja_021725, glysoja_021742, glysoja_021745, glysoja_021749, glysoja_021776, glysoja_021782, glysoja_021784, glysoja_021794, glysoja_021796, glysoja_021918, glysoja_021979, glysoja_021991, glysoja_022000, glysoja_022056, glysoja_022098, glysoja_022131, glysoja_022183, glysoja_022236, glysoja_022271,
glysoja_022334, glysoja_022354, glysoja_022453, glysoja_022477, glysoja_022578, glysoja_022600, glysoja_022602, glysoja_022613, glysoja_022701, glysoja_022816, glysoja_022844, glysoja_022906, glysoja_022954, glysoja_022964, glysoja_022996, glysoja_023023, glysoja_023049, glysoja_023075, glysoja_023092, glysoja_023099, glysoja_023126, glysoja_023145, glysoja_023224, glysoja_023233, glysoja_023247,
glysoja_023261, glysoja_023271, glysoja_023284, glysoja_023354, glysoja_023500, glysoja_023513, glysoja_023541, glysoja_023561, glysoja_023602, glysoja_023617, glysoja_023630, glysoja_023658, glysoja_023676, glysoja_023721, glysoja_023753, glysoja_023828, glysoja_023899, glysoja_023926, glysoja_023974, glysoja_024007, glysoja_024030, glysoja_024102, glysoja_024121, glysoja_024138, glysoja_024173,
glysoja_024180, glysoja_024182, glysoja_024184, glysoja_024191, glysoja_024324, glysoja_024325, glysoja_024327, glysoja_024328, glysoja_024386, glysoja_024532, glysoja_024544, glysoja_024627, glysoja_024677, glysoja_024806, glysoja_024831, glysoja_024834, glysoja_024893, glysoja_024909, glysoja_024975, glysoja_025011, glysoja_025028, glysoja_025031, glysoja_025047, glysoja_025131, glysoja_025135,
glysoja_025156, glysoja_025175, glysoja_025181, glysoja_025201, glysoja_025203, glysoja_025275, glysoja_025324, glysoja_025345, glysoja_025356, glysoja_025411, glysoja_025426, glysoja_025485, glysoja_025521, glysoja_025548, glysoja_025563, glysoja_025573, glysoja_025625, glysoja_025633, glysoja_025643, glysoja_025680, glysoja_025682, glysoja_025686, glysoja_025773, glysoja_025776, glysoja_025979,
glysoja_026041, glysoja_026054, glysoja_026080, glysoja_026084, glysoja_026162, glysoja_026205, glysoja_026206, glysoja_026247, glysoja_026284, glysoja_026322, glysoja_026381, glysoja_026477, glysoja_026486, glysoja_026514, glysoja_026521, glysoja_026711, glysoja_026833, glysoja_026837, glysoja_026891, glysoja_026973, glysoja_026997, glysoja_026999, glysoja_027079, glysoja_027105, glysoja_027332,
glysoja_027346, glysoja_027347, glysoja_027427, glysoja_027540, glysoja_027570, glysoja_027663, glysoja_027673, glysoja_027723, glysoja_027769, glysoja_027775, glysoja_027940, glysoja_027977, glysoja_028007, glysoja_028023, glysoja_028079, glysoja_028109, glysoja_028121, glysoja_028141, glysoja_028240, glysoja_028256, glysoja_028340, glysoja_028402, glysoja_028472, glysoja_028477, glysoja_028493,
glysoja_028537, glysoja_028739, glysoja_028751, glysoja_028770, glysoja_028805, glysoja_028828, glysoja_028832, glysoja_028835, glysoja_028843, glysoja_028862, glysoja_028978, glysoja_029009, glysoja_029025, glysoja_029048, glysoja_029052, glysoja_029186, glysoja_029208, glysoja_029246, glysoja_029289, glysoja_029323, glysoja_029377, glysoja_029387, glysoja_029412, glysoja_029424, glysoja_029471,
glysoja_029504, glysoja_029530, glysoja_029628, glysoja_029804, glysoja_029817, glysoja_029856, glysoja_029885, glysoja_029891, glysoja_029924, glysoja_030071, glysoja_030081, glysoja_030088, glysoja_030173, glysoja_030252, glysoja_030314, glysoja_030337, glysoja_030368, glysoja_030601, glysoja_030613, glysoja_030626, glysoja_030637, glysoja_030744, glysoja_030867, glysoja_030906, glysoja_030933,
glysoja_030938, glysoja_030959, glysoja_031004, glysoja_031013, glysoja_031027, glysoja_031049, glysoja_031055, glysoja_031183, glysoja_031222, glysoja_031279, glysoja_031299, glysoja_031318, glysoja_031339, glysoja_031341, glysoja_031448, glysoja_031472, glysoja_031499, glysoja_031561, glysoja_031623, glysoja_031624, glysoja_031626, glysoja_031629, glysoja_031659, glysoja_031746, glysoja_031760,
glysoja_031762, glysoja_031764, glysoja_031801, glysoja_031802, glysoja_031822, glysoja_031877, glysoja_032054, glysoja_032055, glysoja_032068, glysoja_032101, glysoja_032104, glysoja_032159, glysoja_032160, glysoja_032163, glysoja_032179, glysoja_032196, glysoja_032223, glysoja_032254, glysoja_032268, glysoja_032276, glysoja_032291, glysoja_032307, glysoja_032334, glysoja_032383, glysoja_032424,
glysoja_032428, glysoja_032429, glysoja_032484, glysoja_032500, glysoja_032510, glysoja_032563, glysoja_032599, glysoja_032622, glysoja_032693, glysoja_032712, glysoja_032770, glysoja_032853, glysoja_032977, glysoja_033054, glysoja_033205, glysoja_033315, glysoja_033359, glysoja_033414, glysoja_033420, glysoja_033533, glysoja_033544, glysoja_033615, glysoja_033645, glysoja_033657, glysoja_033680,
glysoja_033695, glysoja_033711, glysoja_033717, glysoja_033748, glysoja_033760, glysoja_033783, glysoja_033872, glysoja_033878, glysoja_033934, glysoja_033992, glysoja_034024, glysoja_034037, glysoja_034133, glysoja_034234, glysoja_034257, glysoja_034264, glysoja_034268, glysoja_034273, glysoja_034347, glysoja_034397, glysoja_034431, glysoja_034433, glysoja_034457, glysoja_034463, glysoja_034477,
glysoja_034527, glysoja_034532, glysoja_034569, glysoja_034601, glysoja_034669, glysoja_034719, glysoja_034784, glysoja_034838, glysoja_034874, glysoja_034885, glysoja_034898, glysoja_034941, glysoja_034958, glysoja_034960, glysoja_035020, glysoja_035036, glysoja_035093, glysoja_035127, glysoja_035132, glysoja_035285, glysoja_035287, glysoja_035292, glysoja_035312, glysoja_035332, glysoja_035348,
glysoja_035381, glysoja_035392, glysoja_035432, glysoja_035443, glysoja_035491, glysoja_035506, glysoja_035526, glysoja_035537, glysoja_035540, glysoja_035566, glysoja_035570, glysoja_035577, glysoja_035589, glysoja_035617, glysoja_035650, glysoja_035674, glysoja_035732, glysoja_035801, glysoja_035820, glysoja_035897, glysoja_035902, glysoja_035904, glysoja_035915, glysoja_035926, glysoja_036058,
glysoja_036175, glysoja_036264, glysoja_036328, glysoja_036354, glysoja_036465, glysoja_036475, glysoja_036546, glysoja_036549, glysoja_036584, glysoja_036620, glysoja_036664, glysoja_036724, glysoja_036744, glysoja_036748, glysoja_036764, glysoja_036833, glysoja_036866, glysoja_036867, glysoja_036922, glysoja_037036, glysoja_037097, glysoja_037098, glysoja_037138, glysoja_037171, glysoja_037180,
glysoja_037216, glysoja_037247, glysoja_037296, glysoja_037376, glysoja_037397, glysoja_037403, glysoja_037424, glysoja_037497, glysoja_037499, glysoja_037521, glysoja_037563, glysoja_037573, glysoja_037618, glysoja_037627, glysoja_037635, glysoja_037741, glysoja_037799, glysoja_037827, glysoja_037836, glysoja_037860, glysoja_037862, glysoja_038010, glysoja_038178, glysoja_038205, glysoja_038328,
glysoja_038434, glysoja_038496, glysoja_038504, glysoja_038526, glysoja_038560, glysoja_038635, glysoja_038650, glysoja_038696, glysoja_038713, glysoja_038760, glysoja_038795, glysoja_038806, glysoja_038822, glysoja_038830, glysoja_038895, glysoja_038904, glysoja_038922, glysoja_038938, glysoja_038960, glysoja_038965, glysoja_038988, glysoja_039035, glysoja_039225, glysoja_039229, glysoja_039367,
glysoja_039439, glysoja_039451, glysoja_039488, glysoja_039602, glysoja_039641, glysoja_039655, glysoja_039684, glysoja_039804, glysoja_039830, glysoja_039889, glysoja_039898, glysoja_039927, glysoja_039935, glysoja_039975, glysoja_039988, glysoja_039995, glysoja_039997, glysoja_040013, glysoja_040025, glysoja_040113, glysoja_040151, glysoja_040180, glysoja_040233, glysoja_040253, glysoja_040327,
glysoja_040364, glysoja_040410, glysoja_040424, glysoja_040434, glysoja_040661, glysoja_040668, glysoja_040740, glysoja_040749, glysoja_040770, glysoja_040840, glysoja_040841, glysoja_040847, glysoja_040864, glysoja_040916, glysoja_040920, glysoja_041001, glysoja_041104, glysoja_041145, glysoja_041173, glysoja_041194, glysoja_041229, glysoja_041279, glysoja_041331, glysoja_041338, glysoja_041379,
glysoja_041459, glysoja_041529, glysoja_041680, glysoja_041742, glysoja_041776, glysoja_041795, glysoja_041825, glysoja_041833, glysoja_041901, glysoja_041924, glysoja_042035, glysoja_042040, glysoja_042078, glysoja_042143, glysoja_042421, glysoja_042472, glysoja_042572, glysoja_042592, glysoja_042662, glysoja_042729, glysoja_042763, glysoja_042801, glysoja_042805, glysoja_042821, glysoja_042841,
glysoja_042877, glysoja_043026, glysoja_043030, glysoja_043036, glysoja_043049, glysoja_043060, glysoja_043072, glysoja_043173, glysoja_043205, glysoja_043347, glysoja_043373, glysoja_043409, glysoja_043442, glysoja_043445, glysoja_043464, glysoja_043508, glysoja_043529, glysoja_043554, glysoja_043597, glysoja_043821, glysoja_043891, glysoja_043941, glysoja_043995, glysoja_044106, glysoja_044253,
glysoja_044296, glysoja_044315, glysoja_044342, glysoja_044347, glysoja_044368, glysoja_044393, glysoja_044419, glysoja_044462, glysoja_044502, glysoja_044549, glysoja_044580, glysoja_044597, glysoja_044717, glysoja_044830, glysoja_044879, glysoja_044955, glysoja_045028, glysoja_045075, glysoja_045084, glysoja_045089, glysoja_045210, glysoja_045214, glysoja_045220, glysoja_045234, glysoja_045262,
glysoja_045277, glysoja_045362, glysoja_045424, glysoja_045499, glysoja_045562, glysoja_045631, glysoja_045649, glysoja_045731, glysoja_045734, glysoja_045761, glysoja_045762, glysoja_045791, glysoja_045793, glysoja_045806, glysoja_045864, glysoja_045952, glysoja_045987, glysoja_046032, glysoja_046050, glysoja_046052, glysoja_046081, glysoja_046112, glysoja_046145, glysoja_046222, glysoja_046223,
glysoja_046252, glysoja_046262, glysoja_046271, glysoja_046283, glysoja_046306, glysoja_046315, glysoja_046316, glysoja_046324, glysoja_046355, glysoja_046362, glysoja_046371, glysoja_046376, glysoja_046471, glysoja_046490, glysoja_046492, glysoja_046508, glysoja_046540, glysoja_046577, glysoja_046668, glysoja_046722, glysoja_046732, glysoja_046754, glysoja_046890, glysoja_046901, glysoja_046918,
glysoja_047026, glysoja_047040, glysoja_047054, glysoja_047134, glysoja_047203, glysoja_047239, glysoja_047255, glysoja_047291, glysoja_047298, glysoja_047375, glysoja_047392, glysoja_047394, glysoja_047414, glysoja_047450, glysoja_047544, glysoja_047597, glysoja_047608, glysoja_047614, glysoja_047620, glysoja_047627, glysoja_047672, glysoja_047698, glysoja_047802, glysoja_047806, glysoja_047825,
glysoja_047875, glysoja_047948, glysoja_047953, glysoja_047970, glysoja_047997, glysoja_048000, glysoja_048057, glysoja_048101, glysoja_048108, glysoja_048211, glysoja_048359, glysoja_048409, glysoja_048411, glysoja_048414, glysoja_048461, glysoja_048601, glysoja_048618, glysoja_048626, glysoja_048629, glysoja_048651, glysoja_048687, glysoja_048700, glysoja_048760, glysoja_048797, glysoja_048884,
glysoja_048906, glysoja_048992, glysoja_049005, glysoja_049019, glysoja_049030, glysoja_049052, glysoja_049074, glysoja_049215, glysoja_049303, glysoja_049368, glysoja_049468, glysoja_049484, glysoja_049550, glysoja_049561, glysoja_049578, glysoja_049642, glysoja_049693, glysoja_049698, glysoja_049711, glysoja_049734, glysoja_049760, glysoja_049772, glysoja_049776, glysoja_049801, glysoja_049826,
glysoja_049866, glysoja_049867, glysoja_049883, glysoja_049891, glysoja_049976, glysoja_049977, glysoja_050010, glysoja_050053, glysoja_050067, glysoja_050098, glysoja_050213, glysoja_050296, glysoja_050340
